# Cortisol synthesis and secretion - Macaca mulatta (rhesus monkey)
KEGG pathway mcc04927
Organism: Macaca mulatta (rhesus monkey) (Eukaryotes > Animals > Mammals > Primates)
Genes are placed on KEGG's reference pathway by orthology. The organism may not use every step.
Class: Organismal Systems > Endocrine system

Cortisol is the main endogenous glucocorticoid, which affects a plethora of physiological functions, e.g., lipid and glucose metabolism, metabolic homeostasis and adaptation to stress. Cortisol production is primarily regulated by corticotropin (ACTH) in zona fasciculata. The stimulatory effect of ACTH on cortisol synthesis depends on cAMP dependent signaling, but also involves membrane depolarization and increased cytosolic Ca2+. Each of cAMP and Ca2+ induces the expression of StAR, stimulating intramitochondrial cholesterol transfer, as well as the steroidogenic enzymes in the pathway from cholesterol to cortisol (e.g., CHE, CYP17A1, CYP11B1).

Interactions and regulation (reference wiring, genes placed by orthology)
MC2R binds MRAP.
POMC activates MC2R.
MC2R activates 100424899 [GNAS]/694289 [GNAS].
100424899 [GNAS]/694289 [GNAS] activates ADCY1 group (ADCY1, ADCY2, ADCY3, ADCY4, ADCY5, ADCY6, ADCY7, ADCY8, ADCY9).
ADCY1 group activates 3',5'-Cyclic AMP.
3',5'-Cyclic AMP activates PRKACG/PRKACB/PRKACA.
PRKACG/PRKACB/PRKACA inhibits KCNK2.
PRKACG/PRKACB/PRKACA activates NR5A1, NR4A1, SP1, PBX1 and CREB1 group (CREB1, ATF2, ATF4, CREB3, CREB3L1, CREB3L2, CREB3L4, CREB3L3, CREB5, ATF6B).
NR5A1 induces expression of CYP11B1, CYP17A1, STAR and NCEH1.
KCNK2 indirectly activates CACNA1G/CACNA1H/CACNA1I.
CREB1 group induces expression of STAR, CYP11B1, CYP17A1 and NCEH1.
PBX1 induces expression of CYP11B1, CYP17A1, STAR and NCEH1.
SP1 induces expression of CYP11B1, CYP17A1, STAR and NCEH1.
NR4A1 induces expression of CYP11B1, CYP17A1, STAR and NCEH1.
AGT activates AGTR1.
AGTR1 activates GNAQ/GNA11.
GNAQ/GNA11 activates PLCB2 group (PLCB2, PLCB3, PLCB1, PLCB4).
GNAQ/GNA11 indirectly inhibits KCNK2.
PLCB2 group activates D-myo-Inositol 1,4,5-trisphosphate.
D-myo-Inositol 1,4,5-trisphosphate activates ITPR1/ITPR2/ITPR3.
NR0B1 inhibits NR5A1.
Calcium cation inhibits KCNK2.

Genes
HSD3B2 (712686): 3 beta-hydroxysteroid dehydrogenase/Delta 5-->4-isomerase type 1 [K00070; EC 1.1.1.145, 5.3.3.1]
HSD3B1 (713091): 3 beta-hydroxysteroid dehydrogenase/Delta 5-->4-isomerase type 1 [K00070; EC 1.1.1.145, 5.3.3.1]
713272: 3 beta-hydroxysteroid dehydrogenase/Delta 5-->4-isomerase type 1-like [K00070; EC 1.1.1.145, 5.3.3.1]
715337: 3 beta-hydroxysteroid dehydrogenase/Delta 5-->4-isomerase type 1 [K00070; EC 1.1.1.145, 5.3.3.1]
CYP11B1 (695793): cytochrome P450 11B1, mitochondrial [K00497; EC 1.14.15.4]
CYP11A1 (708065): cholesterol side-chain cleavage enzyme, mitochondrial [K00498; EC 1.14.15.6]
CYP17A1 (678693): steroid 17-alpha-hydroxylase/17,20 lyase precursor [K00512; EC 1.14.14.19, 1.14.14.32]
CYP21A2 (717020): steroid 21-hydroxylase precursor [K00513; EC 1.14.14.16]
AGTR1 (712773): type-1 angiotensin II receptor isoform X2 [K04166]
MC2R (114673757): adrenocorticotropic hormone receptor [K04200]
MC2R (701312): adrenocorticotropic hormone receptor [K04200]
PRKACG (700652): cAMP-dependent protein kinase catalytic subunit gamma [K04345; EC 2.7.11.11]
PRKACB (709728): cAMP-dependent protein kinase catalytic subunit beta [K04345; EC 2.7.11.11]
PRKACA (718632): cAMP-dependent protein kinase catalytic subunit alpha isoform X1 [K04345; EC 2.7.11.11]
ATF4 (703965): cyclic AMP-dependent transcription factor ATF-4 [K04374]
ATF2 (699072): cyclic AMP-dependent transcription factor ATF-2 isoform X1 [K04450]
NR4A1 (696797): nuclear receptor subfamily 4 group A member 1 isoform X2 [K04465]
100424899: neuroendocrine secretory protein 55 [K04632]
694289: guanine nucleotide-binding protein G(s) subunit alpha isoforms XLas isoform X2 [K04632]
GNAQ (705680): guanine nucleotide-binding protein G(q) subunit alpha [K04634]
GNA11 (721649): guanine nucleotide-binding protein subunit alpha-11 [K04635]
SP1 (702710): transcription factor Sp1 [K04684]
CACNA1C (721721): voltage-dependent L-type calcium channel subunit alpha-1C isoform X13 [K04850]
CACNA1D (693924): voltage-dependent L-type calcium channel subunit alpha-1D isoform X1 [K04851]
CACNA1F (715787): voltage-dependent L-type calcium channel subunit alpha-1F [K04853]
CACNA1G (706230): voltage-dependent T-type calcium channel subunit alpha-1G isoform X1 [K04854]
CACNA1H (722407): voltage-dependent T-type calcium channel subunit alpha-1H isoform X1 [K04855]
CACNA1I (708146): voltage-dependent T-type calcium channel subunit alpha-1I isoform X1 [K04856]
CACNA1S (708706): voltage-dependent L-type calcium channel subunit alpha-1S [K04857]
KCNA4 (697565): potassium voltage-gated channel Shaker-related subfamily A member 4 [K04877]
KCNK2 (708705): potassium channel subfamily K member 2 isoform X1 [K04913]
KCNK3 (699287): potassium channel subfamily K member 3 [K04914]
ITPR1 (703669): inositol 1,4,5-trisphosphate receptor type 1 isoform X1 [K04958]
ITPR2 (708714): inositol 1,4,5-trisphosphate receptor type 2 isoform X1 [K04959]
ITPR3 (718040): inositol 1,4,5-trisphosphate receptor type 3 isoform X1 [K04960]
POMC (694430): pro-opiomelanocortin [K05228]
PLCB2 (701951): 1-phosphatidylinositol 4,5-bisphosphate phosphodiesterase beta-2 [K05858; EC 3.1.4.11]
PLCB3 (717764): 1-phosphatidylinositol 4,5-bisphosphate phosphodiesterase beta-3 [K05858; EC 3.1.4.11]
PLCB1 (718387): 1-phosphatidylinositol 4,5-bisphosphate phosphodiesterase beta-1 [K05858; EC 3.1.4.11]
PLCB4 (718418): 1-phosphatidylinositol 4,5-bisphosphate phosphodiesterase beta-4 isoform X3 [K05858; EC 3.1.4.11]
CREB1 (708717): cyclic AMP-responsive element-binding protein 1 [K05870]
ADCY1 (697230): adenylate cyclase type 1 isoform X1 [K08041; EC 4.6.1.1]
ADCY2 (695328): adenylate cyclase type 2 [K08042; EC 4.6.1.1]
ADCY3 (693523): adenylate cyclase type 3 [K08043; EC 4.6.1.1]
ADCY4 (714684): adenylate cyclase type 4 isoform X1 [K08044; EC 4.6.1.1]
ADCY5 (715897): adenylate cyclase type 5 [K08045; EC 4.6.1.1]
ADCY6 (707978): adenylate cyclase type 6 isoform X1 [K08046; EC 4.6.1.1]
ADCY7 (694730): adenylate cyclase type 7 [K08047; EC 4.6.1.1]
ADCY8 (695792): adenylate cyclase type 8 isoform X1 [K08048; EC 4.6.1.1]
ADCY9 (706789): adenylate cyclase type 9 isoform X1 [K08049; EC 4.6.1.1]
NR5A1 (694183): steroidogenic factor 1 isoform X1 [K08560]
NR0B1 (574154): nuclear receptor subfamily 0 group B member 1 [K08562]
CREB5 (697718): cyclic AMP-responsive element-binding protein 5 isoform X1 [K09047]
CREB3 (696350): cyclic AMP-responsive element-binding protein 3 [K09048]
CREB3L1 (713391): cyclic AMP-responsive element-binding protein 3-like protein 1 isoform X1 [K09048]
CREB3L2 (714981): cyclic AMP-responsive element-binding protein 3-like protein 2 [K09048]
CREB3L4 (715951): cyclic AMP-responsive element-binding protein 3-like protein 4 [K09048]
CREB3L3 (721825): cyclic AMP-responsive element-binding protein 3-like protein 3 isoform X1 [K09048]
ATF6B (717050): cyclic AMP-dependent transcription factor ATF-6 beta isoform X1 [K09049]
PBX1 (694416): pre-B-cell leukemia transcription factor 1 isoform X1 [K09355]
AGT (714203): angiotensinogen isoform X2 [K09821]
LDLR (574283): low-density lipoprotein receptor precursor [K12473]
SCARB1 (712726): scavenger receptor class B member 1 isoform X1 [K13885]
NCEH1 (694200): neutral cholesterol ester hydrolase 1 isoform X1 [K14349; EC 3.1.1.-]
ORAI1 (700190): calcium release-activated calcium channel protein 1 [K16056]
STAR (699515): steroidogenic acute regulatory protein, mitochondrial [K16931]
PDE8A (694750): high affinity cAMP-specific and IBMX-insensitive 3',5'-cyclic phosphodiesterase 8A [K18437; EC 3.1.4.53]
PDE8B (712674): high affinity cAMP-specific and IBMX-insensitive 3',5'-cyclic phosphodiesterase 8B isoform X1 [K18437; EC 3.1.4.53]
MRAP (701330): melanocortin-2 receptor accessory protein [K22398]
